Organism: Planktosalinus lacus. Proteins placed by automatic annotation (unreviewed entries).

Sub-pathway: iminoaspartate from L-aspartate (oxidase route)
Step 1 of 1: L-aspartate oxidase (EC 1.4.3.16). Genes: GCM10011312_05740 (A0A8J2Y8Q2)
  L-aspartate + O2 = iminosuccinate + H2O2 [RHEA:25876]

Sub-pathway: quinolinate from L-kynurenine
Step 1 of 3: kynurenine 3-monooxygenase (EC 1.14.13.9). Genes: kmo (GCM10011312_09380, A0A8J2V9F8)
  L-kynurenine + NADPH + O2 + H(+) = 3-hydroxy-L-kynurenine + NADP(+) + H2O [RHEA:20545]
Step 2 of 3: kynureninase (EC 3.7.1.3). Genes: kynU (GCM10011312_09390, A0A8J2Y5S2)
  3-hydroxy-L-kynurenine + H2O = 3-hydroxyanthranilate + L-alanine + H(+) [RHEA:25143]
  L-kynurenine + H2O = anthranilate + L-alanine + H(+) [RHEA:16813]
Step 3 of 3: 3-hydroxyanthranilate 3,4-dioxygenase (EC 1.13.11.6). Genes: haaO (GCM10011312_01810, A0A8J2Y7G0)
  3-hydroxyanthranilate + O2 = (2Z,4Z)-2-amino-3-carboxymuconate 6-semialdehyde [RHEA:17953]

Sub-pathway: quinolinate from iminoaspartate
Step 1 of 1: quinolinate synthase (EC 2.5.1.72). Genes: nadA (GCM10011312_05730, A0A8J2Y6Y6)
  iminosuccinate + dihydroxyacetone phosphate = quinolinate + phosphate + 2 H2O + H(+) [RHEA:25888]

Sub-pathway: nicotinate D-ribonucleotide from quinolinate
Step 1 of 1: nicotinate-nucleotide diphosphorylase (carboxylating) (EC 2.4.2.19). Genes: nadC (GCM10011312_21210, A0A8J2VC08)
  nicotinate beta-D-ribonucleotide + CO2 + diphosphate = quinolinate + 5-phospho-alpha-D-ribose 1-diphosphate + 2 H(+) [RHEA:12733]

Sub-pathway: deamido-NAD(+) from nicotinate D-ribonucleotide
Step 1 of 1: nicotinate-nucleotide adenylyltransferase (EC 2.7.7.18). Genes: nadD (GCM10011312_02080, A0A8J2V7M1)
  nicotinate beta-D-ribonucleotide + ATP + H(+) = deamido-NAD(+) + diphosphate [RHEA:22860]

Sub-pathway: NAD(+) from deamido-NAD(+) (ammonia route)
Step 1 of 1: NAD(+) synthase (EC 6.3.1.5). Genes: nadE (GCM10011312_11590, A0A8J2Y9N4)
  deamido-NAD(+) + NH4(+) + ATP = AMP + diphosphate + NAD(+) + H(+) [RHEA:21188]

Pathway: NAD(+) biosynthesis (cofactor biosynthesis) in Planktosalinus lacus.
